Organism: Eucalyptus grandis
Source: MapMan bin assignment (PLAZA 5.0)

Genes assigned to this bin (1):
- LOC104423030 (phospholipase D alpha 4)

MapMan bin: Lipid metabolism > lipid degradation > phospholipase activities > phospholipase D activities > phospholipase D (PLD-epsilon)
Identifier: 5.7.2.4.4
Parent bin: Lipid metabolism > lipid degradation > phospholipase activities > phospholipase D activities
